A KEGG organism pathway
Organism: Phosphitispora sp. TUW77 (Prokaryotes > Bacteria > Clostridia > Phosphitispora)
Genes are placed on KEGG's reference pathway by orthology. The organism may not use every step.
Only part of this genome's gene assignments is listed here.

## Reactions
- Acyl phosphate + sn-Glycerol 3-phosphate => 1-Acyl-sn-glycerol 3-phosphate. Acyl phosphate + sn-Glycerol 3-phosphate <=> 1-Acyl-sn-glycerol 3-phosphate + Orthophosphate (R12241, EC 2.3.1.275). Catalysed by acyl phosphate:glycerol-3-phosphate acyltransferase: plsY (ABFY19_08040).
- Acyl-[acyl-carrier protein] => Acyl phosphate. Acyl-[acyl-carrier protein] + Orthophosphate <=> Acyl phosphate + Acyl-carrier protein (R12240, EC 2.3.1.274). Catalysed by phosphate acyltransferase: plsX (ABFY19_07810).

Name of this pathway: Glycerolipid metabolism - Phosphitispora sp. TUW77
KEGG pathway phos00561
Class: Metabolism > Lipid metabolism
